MapMan bin: Protein translocation > nucleus > nucleocytoplasmic transport > Ran-activating protein (Ran-GAP)
Species: Triticum turgidum
Database: MapMan bin assignment (PLAZA 5.0)
Identifier: 23.5.1.4
Parent bin: Protein translocation > nucleus > nucleocytoplasmic transport

Genes assigned to this bin (3):
- TRITD1Bv1G149030
- TRITD3Av1G233300
- TRITD3Bv1G221800
